EMBL GEMs Mycobacterium holsaticum M7: Glycine, serine, alanine, and threonine metabolism
Organism: Mycobacterium holsaticum M7
3 reactions and 2 genes.
The model file names no subsystems; reactions are grouped by the subsystem or pathway that their identifiers have in BiGG, VMH, KEGG or MetaCyc, so a group may be only a fragment of its pathway.

reaction | equation | compartment | EC | gene rule | PMID
HSDx | L-Homoserine + NAD+ <=> L-Aspartate 4-semialdehyde + H+ + NADH | cytosol | 1.1.1.3 | WP_069407255.1 | -
THRA2i: L-allo-Threonine Aldolase | L-Allo-threonine => Acetaldehyde + Glycine | cytosol | 4.1.2.5 | WP_069403906.1 | -
THRAi: Threonine aldolase | L-Threonine => Acetaldehyde + Glycine | cytosol | 4.1.2.5 | WP_069403906.1 | -